A KEGG organism pathway
Organism: Spiroplasma litorale (Prokaryotes > Bacteria > Mycoplasmatota > Spiroplasma)
The steps and any description are KEGG's general ones. This genome's genes are matched to them by orthology.

Reactions
- Adenylyl-[sulfur-carrier protein] => Thiocarboxy-[sulfur-carrier protein]. [Enzyme]-S-sulfanylcysteine + Adenylyl-[sulfur-carrier protein] + Reduced acceptor <=> AMP + Thiocarboxy-[sulfur-carrier protein] + [Enzyme]-cysteine + Acceptor (R07461, EC 2.8.1.4). Catalysed by tRNA uracil 4-sulfurtransferase: thiI (SLITO_v1c01560).
- Thiamin monophosphate => Thiamine. Thiamin monophosphate + H2O <=> Thiamine + Orthophosphate (R02135, EC 3.1.3.100). Catalysed by ribosome biogenesis GTPase / thiamine phosphate phosphatase: engC (SLITO_v1c01820).
- Thiamine => Thiamin diphosphate. ATP + Thiamine <=> AMP + Thiamin diphosphate (R00619, EC 2.7.6.2). Catalysed by thiamine pyrophosphokinase: thiN (SLITO_v1c01840).
- Thiamin diphosphate => Thiamin monophosphate. Thiamin diphosphate + H2O <=> Thiamin monophosphate + Orthophosphate (R00615, EC 3.6.1.-). Catalysed by ribosome biogenesis GTPase / thiamine phosphate phosphatase: engC.
- Thiamin diphosphate => Thiamin triphosphate. Thiamin diphosphate + ADP <=> Thiamin triphosphate + AMP (R11319, EC 2.7.4.3). Catalysed by adenylate kinase: adk (SLITO_v1c09820).
- D-Glyceraldehyde 3-phosphate + Pyruvate => 1-Deoxy-D-xylulose 5-phosphate. Pyruvate + D-Glyceraldehyde 3-phosphate <=> 1-Deoxy-D-xylulose 5-phosphate + CO2 (R05636, EC 2.2.1.7). Catalysed by 1-deoxy-D-xylulose-5-phosphate synthase: dxs (SLITO_v1c04810).

This pathway is Thiamine metabolism - Spiroplasma litorale.
KEGG pathway sll00730
Class: Metabolism > Metabolism of cofactors and vitamins
